CDP-diacylglycerol biosynthesis in Balnearium lithotrophicum

Class: Phospholipid metabolism. Proteins placed by automatic annotation (unreviewed entries).

Sub-pathway: CDP-diacylglycerol from sn-glycerol 3-phosphate
Step 3 of 3: phosphatidate cytidylyltransferase (EC 2.7.7.41). Genes: SAMN06269117_10379 (A0A521B235)
  a 1,2-diacyl-sn-glycero-3-phosphate + CTP + H(+) = a CDP-1,2-diacyl-sn-glycerol + diphosphate [RHEA:16229]
